One subsystem of EMBL GEMs Haemophilus felis CCUG 31170, a genome-scale metabolic model of Haemophilus felis CCUG 31170: 33 reactions and 20 genes.
The model file names no subsystems; reactions are grouped by the subsystem or pathway that their identifiers have in BiGG, VMH, KEGG or MetaCyc, so a group may be only a fragment of its pathway.

1. Calcium / sodium antiporter (1:1)
   Calcium [cytosol] + Sodium [periplasm] <=> Sodium [cytosol] + Calcium [periplasm]
   Genes: WP_078240482.1

2. Chloride transport out via proton antiport (2:1) (periplasm)
   H+ [cytosol] + 2 Chloride [periplasm] => 2 Chloride [cytosol] + H+ [periplasm]

3. Coprogen(Fe(III)) reductase
   2 Coprogen + Reduced riboflavin => 2 Coprogen unloaded (no Fe(III)) + 2 Fe2+ + 2 H+ + Riboflavin  (cytosol)

4. Coprogen unloaded secretion
   Coprogen unloaded (no Fe(III)) [cytosol] + H+ [periplasm] => H+ [cytosol] + Coprogen unloaded (no Fe(III)) [periplasm]

5. Coprogen unloaded secretion (extracellular)
   Coprogen unloaded (no Fe(III)) [periplasm] + H+ [periplasm] => H+ [cytosol] + Coprogen unloaded (no Fe(III)) [extracellular space]

6. Iron (Fe+2) transport out via proton antiport (periplasm)
   Fe2+ [cytosol] + H+ [periplasm] => H+ [cytosol] + Fe2+ [periplasm]
   Genes: WP_078238683.1

7. Iron (II) transport via ABC system (periplasm)
   ATP [cytosol] + H2O [cytosol] + Fe2+ [periplasm] => ADP [cytosol] + Fe2+ [cytosol] + H+ [cytosol] + Phosphate [cytosol]
   Genes: WP_078239103.1

8. Ferroxidase, EC 1.16.3.1
   4 Fe2+ + 4 H+ + O2 => 4 Fe3+ + 2 H2O  (periplasm)
   Genes: WP_078238844.1

9. Iron (III) transport via ABC system (periplasm to cytoplasm), EC 3.6.3.30
   ATP [cytosol] + H2O [cytosol] + Fe3+ [periplasm] => ADP [cytosol] + Fe3+ [cytosol] + H+ [cytosol] + Phosphate [cytosol]
   Genes: WP_078239571.1 and WP_078239572.1 and WP_078240074.1

10. Cuprous Oxidase (Cu+1), EC 1.16.3
   4 Cu+ + 4 H+ + O2 => 4 Cu2+ + 2 H2O  (periplasm)
   Genes: WP_078238844.1

11. Copper transport in via permease (no H+)
   Cu2+ [periplasm] => Cu2+ [cytosol]

12. Fe-enterobactin transport via ABC system (periplasm), EC 3.6.3.34
   ATP [cytosol] + H2O [cytosol] + Fe-enterobactin [periplasm] => ADP [cytosol] + Fe-enterobactin [cytosol] + H+ [cytosol] + Phosphate [cytosol]

13. Fe-enterobactin reduction (Fe(III)-unloading)
   2 Fe-enterobactin + Reduced riboflavin => 2 Enterochelin + 2 Fe2+ + 2 H+ + Riboflavin  (cytosol)

14. Enterochelin transport (secretion periplasm)
   Enterochelin [periplasm] + H+ [periplasm] => H+ [cytosol] + Enterochelin [extracellular space]

15. Potassium transport in via proton symport (periplasm)
   H+ [periplasm] + Potassium [periplasm] => H+ [cytosol] + Potassium [cytosol]
   Genes: WP_078240671.1 or (WP_078239207.1 and WP_078240671.1) or (WP_078239804.1 and WP_078240671.1) or (WP_078239207.1 and WP_078239804.1 and WP_078240671.1)

16. Magnesium (+2) transport in via diffusion
   Magnesium [periplasm] => Magnesium [cytosol]
   Genes: WP_078239065.1

17. Manganese (Mn+2) transport out via proton antiport (periplasm)
   Mn2+ [cytosol] + H+ [periplasm] => H+ [cytosol] + Mn2+ [periplasm]
   Genes: WP_078238683.1

18. Molybdate transport via ABC system (periplasm), EC 3.6.3.29
   ATP [cytosol] + H2O [cytosol] + Molybdate [periplasm] => ADP [cytosol] + H+ [cytosol] + Molybdate [cytosol] + Phosphate [cytosol]
   Genes: WP_078238893.1 and WP_078238894.1 and WP_078238895.1

19. Sodium proton antiporter (H:NA is 1.5) (periplasm)
   2 Sodium [cytosol] + 3 H+ [periplasm] => 3 H+ [cytosol] + 2 Sodium [periplasm]
   Genes: WP_078239575.1

20. Sodium proton antiporter (H:NA is 2) (periplasm)
   Sodium [cytosol] + 2 H+ [periplasm] => 2 H+ [cytosol] + Sodium [periplasm]
   Genes: WP_078239076.1

21. Ammonia reversible transport (periplasm)
   Ammonium [periplasm] <=> Ammonium [cytosol]
   Genes: none (spontaneous)

22. O2 transport via diffusion (periplasm)
   O2 [periplasm] <=> O2 [cytosol]
   Genes: none (spontaneous)

23. Salmochelin S4 Fe III transport via ABC system periplasm
   ATP [cytosol] + H2O [cytosol] + Salmochelin-S4-Fe-III [periplasm] => ADP [cytosol] + H+ [cytosol] + Phosphate [cytosol] + Salmochelin-S4-Fe-III [cytosol]

24. Salmochelin S4 Fe III reduction Fe III unloading
   Reduced riboflavin + 2 Salmochelin-S4-Fe-III => 2 Fe2+ + 2 H+ + Riboflavin + 2 Salmochelin-S4  (cytosol)

25. Salmochelin S4 transport secretion periplasm
   H+ [periplasm] + Salmochelin-S4 [periplasm] => H+ [cytosol] + Salmochelin-S4 [extracellular space]

26. Sulfate transport in via proton symport (periplasm to cytoplasm)
   H+ [periplasm] + Sulfate [periplasm] => H+ [cytosol] + Sulfate [cytosol]
   Genes: WP_078240014.1

27. Sulfate transport via ABC system (periplasm), EC 3.6.3.25
   ATP [cytosol] + H2O [cytosol] + Sulfate [periplasm] => ADP [cytosol] + H+ [cytosol] + Phosphate [cytosol] + Sulfate [cytosol]
   Genes: WP_078238893.1 and WP_078238894.1 and WP_078238895.1

28. Cobalt (Co+2) transport out via proton antiport (periplasm)
   Co2+ [cytosol] + H+ [periplasm] => H+ [cytosol] + Co2+ [periplasm]
   Genes: WP_078238683.1

29. Cobalt transport in via permease (no H+)
   Co2+ [periplasm] => Co2+ [cytosol]
   Genes: WP_078239065.1

30. Nickle (Ni+2) transport out via proton antiport (periplasm)
   Nickel [cytosol] + H+ [periplasm] => H+ [cytosol] + Nickel [periplasm]
   Genes: WP_078238683.1

31. Nickel (+2) transport in via permease (no H+)
   Nickel [periplasm] => Nickel [cytosol]
   Genes: WP_078239065.1

32. Zinc (Zn+2) transport out via proton antiport (periplasm)
   Zinc [cytosol] + H+ [periplasm] => H+ [cytosol] + Zinc [periplasm]
   Genes: WP_078238683.1

33. Zinc (Zn+2) transport via ABC system (periplasm), EC 3.6.3.5
   ATP [cytosol] + H2O [cytosol] + Zinc [periplasm] => ADP [cytosol] + H+ [cytosol] + Phosphate [cytosol] + Zinc [cytosol]
   Genes: WP_078240530.1 and WP_078240531.1 and WP_078240621.1

Genes: WP_078240482.1, WP_078238683.1, WP_078239065.1, WP_078238844.1, WP_078239103.1, WP_078239571.1, WP_078239572.1, WP_078240074.1, WP_078240671.1, WP_078239207.1, WP_078239804.1, WP_078238893.1, WP_078238894.1, WP_078238895.1, WP_078239575.1, WP_078239076.1, WP_078240014.1, WP_078240530.1, WP_078240531.1, WP_078240621.1

Subsystem: Inorganic Ion Transport and Metabolism